Organism: Prosthecochloris vibrioformis. Proteins placed by automatic annotation (unreviewed entries).

Sub-pathway: 5-aminolevulinate from L-glutamyl-tRNA(Glu)
Step 1 of 2: glutamyl-tRNA reductase (EC 1.2.1.70). Genes: hemA (FGF68_03535, A0A5C4S1G6)
  (S)-4-amino-5-oxopentanoate + tRNA(Glu) + NADP(+) = L-glutamyl-tRNA(Glu) + NADPH + H(+) [RHEA:12344]
Step 2 of 2: glutamate-1-semialdehyde 2,1-aminomutase (EC 5.4.3.8). Genes: hemL (FGF68_06915, A0A5C4S0Z1)
  (S)-4-amino-5-oxopentanoate = 5-aminolevulinate [RHEA:14265]

Sub-pathway: coproporphyrinogen-III from 5-aminolevulinate
Step 1 of 4: porphobilinogen synthase (EC 4.2.1.24). Genes: hemB (FGF68_03510, A0A5C4S293)
  2 5-aminolevulinate = porphobilinogen + 2 H2O + H(+) [RHEA:24064]
Step 3 of 4: uroporphyrinogen-III synthase (EC 4.2.1.75). Genes: FGF68_03525 (A0A5C4S2F3)
  hydroxymethylbilane = uroporphyrinogen III + H2O [RHEA:18965]
Step 4 of 4: uroporphyrinogen decarboxylase (EC 4.1.1.37). Genes: hemE (FGF68_07555, A0A5C4RYF5)
  uroporphyrinogen III + 4 H(+) = coproporphyrinogen III + 4 CO2 [RHEA:19865]

Sub-pathway: protoporphyrinogen-IX from coproporphyrinogen-III (AdoMet route)
Step 1 of 1: coproporphyrinogen dehydrogenase (EC 1.3.98.3). Genes: hemN (FGF68_02775, A0A5C4S5Y5)
  coproporphyrinogen III + 2 S-adenosyl-L-methionine = protoporphyrinogen IX + 2 5'-deoxyadenosine + 2 L-methionine + 2 CO2 [RHEA:15425]

Pathway: protoporphyrin-IX biosynthesis (porphyrin-containing compound metabolism) in Prosthecochloris vibrioformis.
